Chorismate biosynthesis in Treponema primitia ZAS-2

Class: Metabolic intermediate biosynthesis. Proteins placed by automatic annotation (unreviewed entries).

Sub-pathway: chorismate from D-erythrose 4-phosphate and phosphoenolpyruvate
Step 5 of 7: shikimate kinase (EC 2.7.1.71). Genes: aroK (TREPR_0117, F5YN86)
  shikimate + ATP = 3-phosphoshikimate + ADP + H(+) [RHEA:13121]
Step 6 of 7: 3-phosphoshikimate 1-carboxyvinyltransferase (EC 2.5.1.19). Genes: aroA (TREPR_3254, F5YKW6)
  3-phosphoshikimate + phosphoenolpyruvate = 5-O-(1-carboxyvinyl)-3-phosphoshikimate + phosphate [RHEA:21256]
Step 7 of 7: chorismate synthase (EC 4.2.3.5). Genes: aroC (TREPR_0640, F5YK45)
  5-O-(1-carboxyvinyl)-3-phosphoshikimate = chorismate + phosphate [RHEA:21020]
